One subsystem of AGORA2 Lachnospiraceae nov ERR1022289, a genome-scale metabolic model of Lachnospiraceae nov ERR1022289, version 2.01: 25 reactions and 14 genes.
Reactions are grouped by the subsystem they have in other AGORA2 strains.

1. Cobinamide adenyltransferase, EC 2.5.1.17
   ATP + Cobinamide + proton <=> Adenosyl cobinamide + triphosphate(5-)  (cytoplasm)
   Genes: ERR1022289.contigs.RAST.CDS.1371
   MetaNetX MNXR81868

2. Adenosyl cobinamide kinase, EC 2.7.1.156
   Adenosyl cobinamide + ATP => Adenosyl cobinamide phosphate + ADP + proton  (cytoplasm)
   Genes: ERR1022289.contigs.RAST.CDS.2870
   MetaNetX MNXR81559

3. Adenosyl cobinamide phosphate guanyltransferase, EC 2.7.1.156
   Adenosyl cobinamide phosphate + GTP + proton => Adenosine-GDP-cobinamide + Diphosphate  (cytoplasm)
   Genes: ERR1022289.contigs.RAST.CDS.2870
   MetaNetX MNXR356

4. Adenosylcobalamin 5-phosphate synthase, EC 3.1.3.73
   Adenosine-GDP-cobinamide + N1-(alpha-D-ribosyl)-5,6-dimethylbenzimidazole => Adenosylcobalamin + GMP + proton  (cytoplasm)
   MetaNetX MNXR81563

5. Adenosyl cobinamide kinase (GTP), EC 2.7.1.156
   Adenosyl cobinamide + GTP => Adenosyl cobinamide phosphate + GDP + proton  (cytoplasm)
   Genes: ERR1022289.contigs.RAST.CDS.2870
   MetaNetX MNXR85460

6. NADH cobIIalamin oxidoreductase, EC 1.16.1.4
   2 Cob(I)alamin + proton + Nicotinamide adenine dinucleotide <=> 2 Cob(II)alamin + Nicotinamide adenine dinucleotide - reduced  (cytoplasm)
   Genes: ERR1022289.contigs.RAST.CDS.3039
   MetaNetX MNXR84736

7. precorrin-8X methylmutase, EC 5.4.1.2
   cobalt-precorrin 8 <=> Cobyrinate  (cytoplasm)
   Genes: ERR1022289.contigs.RAST.CDS.2515
   MetaNetX MNXR82041

8. Oxygen Independent coproporphyrinogen-III oxidase, EC 1.3.99.22
   2 S-Adenosyl-L-methionine + Coproporphyrinogen III => 2 Carbon dioxide + 2 5-Deoxyadenosine + 2 L-methionine + Protoporphyrinogen IX  (cytoplasm)
   MetaNetX MNXR1273

9. cob(I)yrinic acid a,c-diamide adenosyltransferase, EC 2.5.1.17
   ATP + Cob(I)yrinate a,c diamide + proton => Adenosyl cobyrinate diamide + triphosphate(5-)  (cytoplasm)
   Genes: ERR1022289.contigs.RAST.CDS.1371
   MetaNetX MNXR82082

10. adenosylcobyric acid synthase (glutamine-hydrolysing), EC 6.3.5.10
   Adenosyl cobyrinate diamide + 4 ATP + 4 L-glutamine + 4 Water => adenosyl-cobyric acid + 4 ADP + 4 L-glutamate + 4 proton + 4 hydrogenphosphate  (cytoplasm)
   Genes: ERR1022289.contigs.RAST.CDS.2516
   MetaNetX MNXR81554

11. adenosylcobinamide-phosphate synthase, EC 6.3.1.10
   adenosyl-cobyric acid + 1-Aminopropan-2-ol + ATP => Adenosyl cobinamide + ADP + proton + hydrogenphosphate  (cytoplasm)
   Genes: ERR1022289.contigs.RAST.CDS.2518
   MetaNetX MNXR81553

12. adenosylcobinamide-phosphate synthase, EC 6.3.1.10
   adenosyl-cobyric acid + D-1-Aminopropan-2-ol O-phosphate + ATP => Adenosyl cobinamide phosphate + ADP + proton + hydrogenphosphate  (cytoplasm)
   Genes: ERR1022289.contigs.RAST.CDS.2518
   MetaNetX MNXR469

13. precorrin-3B C17-methyltransferase, EC 2.1.1.131
   S-Adenosyl-L-methionine + Precorrin 3B => S-Adenosyl-L-homocysteine + 3 proton + Precorrin 4  (cytoplasm)
   Genes: ERR1022289.contigs.RAST.CDS.2521
   MetaNetX MNXR4114

14. precorrin-4 C11-methyltransferase, EC 2.1.1.133
   S-Adenosyl-L-methionine + Precorrin 4 => S-Adenosyl-L-homocysteine + proton + Precorrin 5  (cytoplasm)
   Genes: ERR1022289.contigs.RAST.CDS.2523
   MetaNetX MNXR4113

15. precorrin-8X methylmutase, EC 5.4.1.2
   proton + Precorrin 8 => Hydrogenobyrinate  (cytoplasm)
   Genes: ERR1022289.contigs.RAST.CDS.2515
   MetaNetX MNXR83577

16. alpha-ribazole 5-phosphate phosphatase, EC 3.1.3.-
   N1-(5-Phospho-alpha-D-ribosyl)-5,6-dimethylbenzimidazole + Water => hydrogenphosphate + N1-(alpha-D-ribosyl)-5,6-dimethylbenzimidazole  (cytoplasm)
   Genes: ERR1022289.contigs.RAST.CDS.2873
   MetaNetX MNXR4671

17. threonine-phosphate decarboxylase, EC 4.1.1.81
   proton + L-Threonine O-3-phosphate => D-1-Aminopropan-2-ol O-phosphate + Carbon dioxide  (cytoplasm)
   Genes: ERR1022289.contigs.RAST.CDS.2517
   MetaNetX MNXR5061

18. uroporphyrinogen methyltransferase, EC 2.1.1.107
   2 S-Adenosyl-L-methionine + Uroporphyrinogen III => 2 S-Adenosyl-L-homocysteine + dihydrosirohydrochlorin + proton  (cytoplasm)
   MetaNetX MNXR5286

19. precorrin-2 C20-methyltransferase, EC 2.1.1.130
   S-Adenosyl-L-methionine + dihydrosirohydrochlorin => S-Adenosyl-L-homocysteine + proton + Precorrin 3 A  (cytoplasm)
   Genes: ERR1022289.contigs.RAST.CDS.2524
   MetaNetX MNXR4115

20. sirohydrochlorin dehydrogenase (NAD), EC 1.3.1.76, 2.1.1.107
   dihydrosirohydrochlorin + Nicotinamide adenine dinucleotide => proton + Nicotinamide adenine dinucleotide - reduced + sirohydrochlorin  (cytoplasm)
   MetaNetX MNXR69898

21. sirohydrochlorin cobaltochelatase, irreversible, EC 4.99.1.3
   Co2+ + sirohydrochlorin => cobalt-precorrin 2 + proton  (cytoplasm)
   Genes: ERR1022289.contigs.RAST.CDS.3689 or ERR1022289.contigs.RAST.CDS.3688 or ERR1022289.contigs.RAST.CDS.2514
   MetaNetX MNXR85382

22. precorrin-2 C20-methyltransferase, EC 2.1.1.130
   S-Adenosyl-L-methionine + cobalt-precorrin 2 => S-Adenosyl-L-homocysteine + cobalt-precorrin 3 + proton  (cytoplasm)
   Genes: ERR1022289.contigs.RAST.CDS.2524
   MetaNetX MNXR82029

23. precorrin-3B C17-methyltransferase, EC 2.1.1.131
   S-Adenosyl-L-methionine + cobalt-precorrin 3 => S-Adenosyl-L-homocysteine + cobalt-precorrin 4  (cytoplasm)
   Genes: ERR1022289.contigs.RAST.CDS.2521
   MetaNetX MNXR68567

24. precorrin-4 C11-methyltransferase, EC 2.1.1.133
   S-Adenosyl-L-methionine + cobalt-precorrin 4 => S-Adenosyl-L-homocysteine + cobalt-precorrin 5 + proton  (cytoplasm)
   Genes: ERR1022289.contigs.RAST.CDS.2523
   MetaNetX MNXR68568

25. sirohydrochlorin ferrochelatase, EC 2.1.1.107, 1.3.1.76, 4.99.1.4
   Fe2+ + sirohydrochlorin => 3 proton + Siroheme  (cytoplasm)
   Genes: ERR1022289.contigs.RAST.CDS.2514
   MetaNetX MNXR69900

Genes: ERR1022289.contigs.RAST.CDS.2870, ERR1022289.contigs.RAST.CDS.2518, ERR1022289.contigs.RAST.CDS.2516, ERR1022289.contigs.RAST.CDS.1371, ERR1022289.contigs.RAST.CDS.3039, ERR1022289.contigs.RAST.CDS.2524, ERR1022289.contigs.RAST.CDS.2521, ERR1022289.contigs.RAST.CDS.2523, ERR1022289.contigs.RAST.CDS.2515, ERR1022289.contigs.RAST.CDS.2873, ERR1022289.contigs.RAST.CDS.3689, ERR1022289.contigs.RAST.CDS.3688, ERR1022289.contigs.RAST.CDS.2514, ERR1022289.contigs.RAST.CDS.2517

Subsystem: Vitamin B12 metabolism